Protoporphyrin-IX biosynthesis in Tenacibaculum gallaicum

Class: Porphyrin-containing compound metabolism. Proteins placed by automatic annotation (unreviewed entries).

Sub-pathway: 5-aminolevulinate from L-glutamyl-tRNA(Glu)
Step 1 of 2: glutamyl-tRNA reductase (EC 1.2.1.70). Genes: hemA (C7448_104243, A0A3E0HW56)
  (S)-4-amino-5-oxopentanoate + tRNA(Glu) + NADP(+) = L-glutamyl-tRNA(Glu) + NADPH + H(+) [RHEA:12344]
Step 2 of 2: glutamate-1-semialdehyde 2,1-aminomutase (EC 5.4.3.8). Genes: hemL (C7448_104239, A0A3E0HVY3)
  (S)-4-amino-5-oxopentanoate = 5-aminolevulinate [RHEA:14265]

Sub-pathway: coproporphyrinogen-III from 5-aminolevulinate
Step 1 of 4: porphobilinogen synthase (EC 4.2.1.24). Genes: C7448_104241 (A0A3E0HW22)
  2 5-aminolevulinate = porphobilinogen + 2 H2O + H(+) [RHEA:24064]
Step 4 of 4: uroporphyrinogen decarboxylase (EC 4.1.1.37). Genes: hemE (C7448_104238, A0A3E0HWJ6)
  uroporphyrinogen III + 4 H(+) = coproporphyrinogen III + 4 CO2 [RHEA:19865]

Sub-pathway: protoporphyrinogen-IX from coproporphyrinogen-III (AdoMet route)
Step 1 of 1: coproporphyrinogen dehydrogenase (EC 1.3.98.3). Genes: C7448_11015 (A0A3E0HGS9)
  coproporphyrinogen III + 2 S-adenosyl-L-methionine = protoporphyrinogen IX + 2 5'-deoxyadenosine + 2 L-methionine + 2 CO2 [RHEA:15425]

Sub-pathway: protoporphyrin-IX from protoporphyrinogen-IX
Step 1 of 1. Genes: C7448_104247 (A0A3E0HXF3)
  protoporphyrinogen IX + 3 A = protoporphyrin IX + 3 AH2 [RHEA:62000]
